Organism: Eutrema salsugineum
Source: PlantRegMap (part 2 of 2)
Method: promoter motif matches that lie in conserved elements or pass the FunTFBS conservation filter

Targets with a motif in a conserved element, continued:
Thhalv10029349m.g, Thhalv10017356m.g, Thhalv10002374m.g, Thhalv10014797m.g, Thhalv10002108m.g, Thhalv10022038m.g, Thhalv10016179m.g, Thhalv10011503m.g, Thhalv10004797m.g, Thhalv10006348m.g, Thhalv10004582m.g, Thhalv10010295m.g, Thhalv10003110m.g, Thhalv10028620m.g, Thhalv10027621m.g, Thhalv10005971m.g, Thhalv10023584m.g, Thhalv10014612m.g, Thhalv10022742m.g, Thhalv10025164m.g, Thhalv10006186m.g, Thhalv10013493m.g, Thhalv10014812m.g, Thhalv10013122m.g, Thhalv10007716m.g,
Thhalv10004663m.g, Thhalv10005192m.g, Thhalv10009621m.g, Thhalv10005191m.g, Thhalv10005217m.g, Thhalv10029499m.g, Thhalv10014914m.g, Thhalv10024864m.g, Thhalv10027814m.g, Thhalv10013747m.g, Thhalv10008200m.g, Thhalv10012711m.g, Thhalv10028803m.g, Thhalv10013283m.g, Thhalv10006597m.g, Thhalv10008194m.g, Thhalv10003967m.g, Thhalv10024122m.g, Thhalv10004130m.g, Thhalv10019748m.g, Thhalv10023764m.g, Thhalv10003796m.g, Thhalv10018241m.g, Thhalv10008930m.g, Thhalv10013997m.g,
Thhalv10025157m.g, Thhalv10005027m.g, Thhalv10017061m.g, Thhalv10027491m.g, Thhalv10023246m.g, Thhalv10025618m.g, Thhalv10021774m.g, Thhalv10004852m.g, Thhalv10008395m.g, Thhalv10024197m.g, Thhalv10004944m.g, Thhalv10023405m.g, Thhalv10016551m.g, Thhalv10010582m.g, Thhalv10012720m.g, Thhalv10006612m.g, Thhalv10001302m.g, Thhalv10029407m.g, Thhalv10010747m.g, Thhalv10014876m.g, Thhalv10000297m.g, Thhalv10004522m.g, Thhalv10014122m.g, Thhalv10005791m.g, Thhalv10001155m.g,
Thhalv10014088m.g, Thhalv10028570m.g, Thhalv10006096m.g, Thhalv10007063m.g, Thhalv10015395m.g, Thhalv10022493m.g, Thhalv10019519m.g, Thhalv10016533m.g, Thhalv10008190m.g, Thhalv10012609m.g, Thhalv10010115m.g, Thhalv10016049m.g, Thhalv10008970m.g, Thhalv10007183m.g, Thhalv10013545m.g, Thhalv10021799m.g, Thhalv10029466m.g, Thhalv10006410m.g, Thhalv10002904m.g, Thhalv10023456m.g, Thhalv10006204m.g, Thhalv10026528m.g, Thhalv10001435m.g, Thhalv10012894m.g, Thhalv10008542m.g,
Thhalv10016961m.g, Thhalv10020293m.g, Thhalv10015411m.g, Thhalv10025194m.g, Thhalv10009290m.g, Thhalv10006450m.g, Thhalv10012325m.g, Thhalv10024004m.g, Thhalv10008323m.g, Thhalv10012806m.g, Thhalv10025186m.g, Thhalv10014686m.g, Thhalv10002719m.g, Thhalv10010561m.g, Thhalv10017993m.g, Thhalv10015076m.g, Thhalv10020692m.g, Thhalv10010357m.g, Thhalv10027171m.g, Thhalv10017984m.g, Thhalv10009044m.g, Thhalv10007186m.g, Thhalv10020602m.g, Thhalv10012522m.g, Thhalv10028937m.g,
Thhalv10022704m.g, Thhalv10024337m.g, Thhalv10016764m.g, Thhalv10023768m.g, Thhalv10003793m.g, Thhalv10014417m.g, Thhalv10004486m.g, Thhalv10024261m.g, Thhalv10010337m.g, Thhalv10000260m.g, Thhalv10028589m.g, Thhalv10003527m.g, Thhalv10027581m.g, Thhalv10008143m.g, Thhalv10013996m.g, Thhalv10025196m.g, Thhalv10006115m.g, Thhalv10027020m.g, Thhalv10018312m.g, Thhalv10019976m.g, Thhalv10014528m.g, Thhalv10015399m.g, Thhalv10006665m.g, Thhalv10024585m.g, Thhalv10003926m.g,
Thhalv10008859m.g, Thhalv10020901m.g, Thhalv10022191m.g, Thhalv10008472m.g, Thhalv10019826m.g, Thhalv10015370m.g, Thhalv10007491m.g, Thhalv10009824m.g, Thhalv10017887m.g, Thhalv10018458m.g, Thhalv10001380m.g, Thhalv10006188m.g, Thhalv10022939m.g, Thhalv10019341m.g, Thhalv10010185m.g, Thhalv10027784m.g, Thhalv10025691m.g, Thhalv10008520m.g, Thhalv10017189m.g, Thhalv10020707m.g, Thhalv10024270m.g, Thhalv10017450m.g, Thhalv10024609m.g, Thhalv10001359m.g, Thhalv10003518m.g,
Thhalv10011676m.g, Thhalv10005821m.g, Thhalv10011211m.g, Thhalv10026461m.g, Thhalv10016143m.g, Thhalv10010312m.g, Thhalv10019088m.g, Thhalv10015851m.g, Thhalv10028294m.g, Thhalv10025794m.g, Thhalv10019658m.g, Thhalv10029017m.g, Thhalv10009362m.g, Thhalv10010411m.g, Thhalv10021159m.g, Thhalv10028644m.g, Thhalv10016654m.g, Thhalv10018757m.g, Thhalv10001293m.g, Thhalv10021362m.g, Thhalv10022575m.g, Thhalv10004006m.g, Thhalv10008598m.g, Thhalv10007966m.g, Thhalv10005797m.g,
Thhalv10020815m.g, Thhalv10005022m.g, Thhalv10018706m.g, Thhalv10028289m.g, Thhalv10007188m.g, Thhalv10023125m.g, Thhalv10007930m.g, Thhalv10007968m.g, Thhalv10011996m.g, Thhalv10012834m.g, Thhalv10014752m.g, Thhalv10025364m.g, Thhalv10011171m.g, Thhalv10027356m.g, Thhalv10010777m.g, Thhalv10012717m.g, Thhalv10026969m.g, Thhalv10021801m.g, Thhalv10029231m.g, Thhalv10010010m.g, Thhalv10021546m.g, Thhalv10007200m.g, Thhalv10025908m.g, Thhalv10006601m.g, Thhalv10012615m.g,
Thhalv10013104m.g, Thhalv10020338m.g, Thhalv10002616m.g, Thhalv10010119m.g, Thhalv10025612m.g, Thhalv10018680m.g, Thhalv10008591m.g, Thhalv10023098m.g, Thhalv10018265m.g, Thhalv10006677m.g, Thhalv10025322m.g, Thhalv10006151m.g, Thhalv10001773m.g, Thhalv10019159m.g, Thhalv10023633m.g, Thhalv10009934m.g, Thhalv10018522m.g, Thhalv10025541m.g, Thhalv10016992m.g, Thhalv10020668m.g, Thhalv10013735m.g, Thhalv10017070m.g, Thhalv10022246m.g, Thhalv10018180m.g, Thhalv10013921m.g,
Thhalv10004831m.g, Thhalv10014988m.g, Thhalv10006384m.g, Thhalv10010909m.g, Thhalv10021767m.g, Thhalv10000189m.g, Thhalv10009282m.g, Thhalv10023929m.g, Thhalv10010031m.g, Thhalv10027589m.g, Thhalv10007540m.g, Thhalv10021063m.g, Thhalv10003780m.g, Thhalv10026144m.g, Thhalv10015982m.g, Thhalv10001559m.g, Thhalv10028358m.g, Thhalv10012905m.g, Thhalv10015871m.g, Thhalv10014875m.g, Thhalv10019155m.g, Thhalv10004703m.g, Thhalv10003891m.g, Thhalv10026434m.g, Thhalv10020764m.g,
Thhalv10014813m.g, Thhalv10009195m.g, Thhalv10019714m.g, Thhalv10021563m.g, Thhalv10008650m.g, Thhalv10012593m.g, Thhalv10023673m.g, Thhalv10000365m.g, Thhalv10027072m.g, Thhalv10024457m.g, Thhalv10018790m.g, Thhalv10022416m.g, Thhalv10009100m.g, Thhalv10023594m.g, Thhalv10027315m.g, Thhalv10010305m.g, Thhalv10010170m.g, Thhalv10026280m.g, Thhalv10028645m.g, Thhalv10012783m.g, Thhalv10026041m.g, Thhalv10024374m.g, Thhalv10021184m.g, Thhalv10015229m.g, Thhalv10012734m.g,
Thhalv10019931m.g, Thhalv10026942m.g, Thhalv10016407m.g, Thhalv10027270m.g, Thhalv10001643m.g, Thhalv10016043m.g, Thhalv10025426m.g, Thhalv10019231m.g, Thhalv10023514m.g, Thhalv10024961m.g, Thhalv10000180m.g, Thhalv10024277m.g, Thhalv10017031m.g, Thhalv10019838m.g, Thhalv10016081m.g, Thhalv10011568m.g, Thhalv10025380m.g, Thhalv10013364m.g, Thhalv10027219m.g, Thhalv10026867m.g, Thhalv10023333m.g, Thhalv10004956m.g, Thhalv10016347m.g, Thhalv10003711m.g, Thhalv10004147m.g,
Thhalv10009327m.g, Thhalv10008051m.g, Thhalv10010713m.g, Thhalv10012644m.g, Thhalv10026968m.g, Thhalv10004930m.g, Thhalv10010841m.g, Thhalv10006529m.g, Thhalv10016146m.g, Thhalv10019068m.g, Thhalv10009816m.g, Thhalv10011815m.g, Thhalv10018013m.g, Thhalv10013654m.g, Thhalv10002026m.g, Thhalv10008278m.g, Thhalv10001175m.g, Thhalv10019154m.g, Thhalv10019866m.g, Thhalv10021359m.g, Thhalv10002555m.g, Thhalv10023826m.g, Thhalv10016228m.g, Thhalv10021197m.g, Thhalv10026361m.g,
Thhalv10005369m.g, Thhalv10002543m.g, Thhalv10008729m.g, Thhalv10023612m.g, Thhalv10015010m.g, Thhalv10013039m.g, Thhalv10000942m.g, Thhalv10004233m.g, Thhalv10017998m.g, Thhalv10006501m.g, Thhalv10006685m.g, Thhalv10009436m.g, Thhalv10017783m.g, Thhalv10012153m.g, Thhalv10009015m.g, Thhalv10021487m.g, Thhalv10028840m.g, Thhalv10018184m.g, Thhalv10002400m.g, Thhalv10016982m.g, Thhalv10024108m.g, Thhalv10028986m.g, Thhalv10029063m.g, Thhalv10012480m.g, Thhalv10007298m.g,
Thhalv10001438m.g, Thhalv10017059m.g, Thhalv10008786m.g, Thhalv10022379m.g, Thhalv10007219m.g, Thhalv10012690m.g, Thhalv10020485m.g, Thhalv10020390m.g, Thhalv10019853m.g, Thhalv10004426m.g, Thhalv10002605m.g, Thhalv10000221m.g, Thhalv10000030m.g, Thhalv10004137m.g, Thhalv10004693m.g, Thhalv10013484m.g, Thhalv10016057m.g, Thhalv10025271m.g, Thhalv10002682m.g, Thhalv10004991m.g, Thhalv10012592m.g, Thhalv10025032m.g, Thhalv10006946m.g, Thhalv10019434m.g, Thhalv10015097m.g,
Thhalv10006737m.g, Thhalv10021565m.g, Thhalv10026770m.g, Thhalv10000276m.g, Thhalv10000852m.g, Thhalv10007637m.g, Thhalv10028400m.g, Thhalv10007257m.g, Thhalv10027572m.g, Thhalv10002594m.g, Thhalv10028170m.g, Thhalv10005911m.g, Thhalv10019612m.g, Thhalv10024670m.g, Thhalv10026462m.g, Thhalv10010478m.g, Thhalv10023272m.g, Thhalv10024497m.g, Thhalv10023967m.g, Thhalv10021446m.g, Thhalv10005718m.g, Thhalv10016651m.g, Thhalv10021942m.g, Thhalv10004448m.g, Thhalv10024256m.g,
Thhalv10001774m.g, Thhalv10004993m.g, Thhalv10021768m.g, Thhalv10017472m.g, Thhalv10011551m.g, Thhalv10003869m.g, Thhalv10020962m.g, Thhalv10006994m.g, Thhalv10028386m.g, Thhalv10009985m.g, Thhalv10005280m.g, Thhalv10014607m.g, Thhalv10003294m.g, Thhalv10003773m.g, Thhalv10020980m.g, Thhalv10003310m.g, Thhalv10013469m.g, Thhalv10026187m.g, Thhalv10011065m.g, Thhalv10028927m.g, Thhalv10014291m.g, Thhalv10014046m.g, Thhalv10002446m.g, Thhalv10022658m.g, Thhalv10018309m.g,
Thhalv10027641m.g, Thhalv10006160m.g, Thhalv10007083m.g, Thhalv10015488m.g, Thhalv10024455m.g, Thhalv10018950m.g, Thhalv10026911m.g, Thhalv10023525m.g, Thhalv10020013m.g, Thhalv10010283m.g, Thhalv10013959m.g, Thhalv10020690m.g, Thhalv10024821m.g, Thhalv10027951m.g, Thhalv10021291m.g, Thhalv10002159m.g, Thhalv10022749m.g, Thhalv10000194m.g, Thhalv10016271m.g, Thhalv10018270m.g, Thhalv10022871m.g, Thhalv10027281m.g, Thhalv10023186m.g, Thhalv10028842m.g, Thhalv10026610m.g,
Thhalv10010423m.g, Thhalv10004830m.g, Thhalv10001294m.g, Thhalv10014414m.g, Thhalv10014828m.g, Thhalv10007160m.g, Thhalv10008513m.g, Thhalv10006798m.g, Thhalv10007389m.g, Thhalv10019940m.g, Thhalv10022017m.g, Thhalv10001971m.g, Thhalv10011737m.g, Thhalv10018536m.g, Thhalv10008926m.g, Thhalv10019351m.g, Thhalv10027549m.g, Thhalv10024805m.g, Thhalv10015037m.g, Thhalv10013088m.g, Thhalv10010169m.g, Thhalv10003808m.g, Thhalv10026317m.g, Thhalv10028044m.g, Thhalv10006639m.g,
Thhalv10018279m.g, Thhalv10003852m.g, Thhalv10019085m.g, Thhalv10008938m.g, Thhalv10012753m.g, Thhalv10020243m.g, Thhalv10024401m.g, Thhalv10019600m.g, Thhalv10004358m.g, Thhalv10013196m.g, Thhalv10017983m.g, Thhalv10015774m.g, Thhalv10018263m.g, Thhalv10006502m.g, Thhalv10022947m.g, Thhalv10008437m.g, Thhalv10004404m.g, Thhalv10018360m.g, Thhalv10009863m.g, Thhalv10029450m.g, Thhalv10007837m.g, Thhalv10023366m.g, Thhalv10005407m.g, Thhalv10005016m.g, Thhalv10018079m.g,
Thhalv10021380m.g, Thhalv10016398m.g, Thhalv10022562m.g, Thhalv10020633m.g, Thhalv10028762m.g, Thhalv10015976m.g, Thhalv10021246m.g, Thhalv10010233m.g, Thhalv10011415m.g, Thhalv10002457m.g, Thhalv10011512m.g, Thhalv10028356m.g, Thhalv10006667m.g, Thhalv10009178m.g, Thhalv10005495m.g, Thhalv10015969m.g, Thhalv10001498m.g, Thhalv10004076m.g, Thhalv10016131m.g, Thhalv10003859m.g, Thhalv10021157m.g, Thhalv10006634m.g, Thhalv10001495m.g, Thhalv10014107m.g, Thhalv10013373m.g,
Thhalv10003673m.g, Thhalv10002707m.g, Thhalv10001019m.g, Thhalv10007861m.g, Thhalv10020371m.g, Thhalv10015434m.g, Thhalv10000369m.g, Thhalv10006747m.g, Thhalv10021263m.g, Thhalv10028349m.g, Thhalv10014837m.g, Thhalv10003181m.g, Thhalv10021312m.g, Thhalv10003815m.g, Thhalv10014805m.g, Thhalv10018016m.g, Thhalv10009644m.g, Thhalv10018004m.g, Thhalv10003718m.g, Thhalv10000627m.g, Thhalv10021734m.g, Thhalv10024634m.g, Thhalv10018742m.g, Thhalv10014866m.g, Thhalv10007294m.g,
Thhalv10028768m.g, Thhalv10021425m.g, Thhalv10007725m.g, Thhalv10028740m.g, Thhalv10021632m.g, Thhalv10007952m.g, Thhalv10012596m.g, Thhalv10014928m.g, Thhalv10000137m.g, Thhalv10024482m.g, Thhalv10009828m.g, Thhalv10022040m.g, Thhalv10012545m.g, Thhalv10021898m.g, Thhalv10021053m.g, Thhalv10028686m.g, Thhalv10010235m.g, Thhalv10018206m.g, Thhalv10016684m.g, Thhalv10008133m.g, Thhalv10022716m.g, Thhalv10020687m.g, Thhalv10019779m.g, Thhalv10019297m.g, Thhalv10013043m.g,
Thhalv10018994m.g, Thhalv10016447m.g, Thhalv10009880m.g, Thhalv10026272m.g, Thhalv10015815m.g, Thhalv10004346m.g, Thhalv10017534m.g, Thhalv10013751m.g, Thhalv10014987m.g, Thhalv10024938m.g, Thhalv10028412m.g, Thhalv10025093m.g, Thhalv10007702m.g, Thhalv10003924m.g, Thhalv10004534m.g, Thhalv10009164m.g, Thhalv10019314m.g, Thhalv10017892m.g, Thhalv10014829m.g, Thhalv10021697m.g, Thhalv10016322m.g, Thhalv10022572m.g, Thhalv10000456m.g, Thhalv10000391m.g, Thhalv10005963m.g,
Thhalv10025286m.g, Thhalv10012329m.g, Thhalv10021391m.g, Thhalv10005256m.g, Thhalv10019963m.g, Thhalv10009772m.g, Thhalv10012600m.g, Thhalv10016555m.g, Thhalv10014626m.g, Thhalv10011054m.g, Thhalv10027235m.g, Thhalv10004971m.g, Thhalv10010108m.g, Thhalv10013393m.g, Thhalv10003154m.g, Thhalv10006519m.g, Thhalv10026627m.g, Thhalv10009033m.g, Thhalv10006361m.g, Thhalv10018756m.g, Thhalv10019901m.g, Thhalv10015810m.g, Thhalv10012923m.g, Thhalv10029345m.g, Thhalv10017095m.g,
Thhalv10012087m.g, Thhalv10020966m.g, Thhalv10000394m.g, Thhalv10007532m.g, Thhalv10004604m.g, Thhalv10021026m.g, Thhalv10009027m.g, Thhalv10011170m.g, Thhalv10004844m.g, Thhalv10005448m.g, Thhalv10023081m.g, Thhalv10014006m.g, Thhalv10024154m.g, Thhalv10001421m.g, Thhalv10012514m.g, Thhalv10022167m.g, Thhalv10002541m.g, Thhalv10005955m.g, Thhalv10013728m.g, Thhalv10005590m.g, Thhalv10013981m.g, Thhalv10018034m.g, Thhalv10009402m.g, Thhalv10009825m.g, Thhalv10018578m.g,
Thhalv10024708m.g, Thhalv10006889m.g, Thhalv10023397m.g, Thhalv10028864m.g, Thhalv10016863m.g, Thhalv10003595m.g, Thhalv10012308m.g, Thhalv10004485m.g, Thhalv10024153m.g, Thhalv10003601m.g, Thhalv10005824m.g, Thhalv10005794m.g, Thhalv10024215m.g, Thhalv10014835m.g, Thhalv10009835m.g, Thhalv10001807m.g, Thhalv10015391m.g, Thhalv10020222m.g, Thhalv10010212m.g, Thhalv10009285m.g, Thhalv10016626m.g, Thhalv10002494m.g, Thhalv10009418m.g, Thhalv10016442m.g, Thhalv10003943m.g,
Thhalv10012721m.g, Thhalv10005471m.g, Thhalv10022200m.g, Thhalv10014049m.g, Thhalv10001641m.g, Thhalv10024628m.g, Thhalv10020033m.g, Thhalv10017872m.g, Thhalv10028718m.g, Thhalv10018098m.g, Thhalv10021072m.g, Thhalv10013102m.g, Thhalv10027995m.g, Thhalv10020224m.g, Thhalv10009998m.g, Thhalv10004575m.g, Thhalv10020874m.g, Thhalv10024527m.g, Thhalv10004678m.g, Thhalv10018467m.g, Thhalv10027962m.g, Thhalv10008298m.g, Thhalv10007273m.g, Thhalv10008868m.g, Thhalv10021243m.g,
Thhalv10005764m.g, Thhalv10008043m.g, Thhalv10011621m.g, Thhalv10024032m.g, Thhalv10018642m.g, Thhalv10004260m.g, Thhalv10009686m.g, Thhalv10025957m.g, Thhalv10018132m.g, Thhalv10022647m.g, Thhalv10024228m.g, Thhalv10000084m.g, Thhalv10018484m.g, Thhalv10024726m.g, Thhalv10019796m.g, Thhalv10028304m.g, Thhalv10004913m.g, Thhalv10002727m.g, Thhalv10013569m.g, Thhalv10000885m.g, Thhalv10028463m.g, Thhalv10008484m.g, Thhalv10001527m.g, Thhalv10008353m.g, Thhalv10028557m.g,
Thhalv10007296m.g, Thhalv10008878m.g, Thhalv10016073m.g, Thhalv10026097m.g, Thhalv10019620m.g, Thhalv10000909m.g, Thhalv10009321m.g, Thhalv10003838m.g, Thhalv10007812m.g, Thhalv10006692m.g, Thhalv10002777m.g, Thhalv10027596m.g, Thhalv10011454m.g, Thhalv10002060m.g, Thhalv10011997m.g, Thhalv10006482m.g, Thhalv10013397m.g, Thhalv10001937m.g, Thhalv10014031m.g, Thhalv10021327m.g, Thhalv10015941m.g, Thhalv10023225m.g, Thhalv10010448m.g, Thhalv10006323m.g, Thhalv10019950m.g,
Thhalv10003995m.g, Thhalv10025610m.g, Thhalv10020189m.g, Thhalv10029047m.g, Thhalv10009707m.g, Thhalv10024227m.g, Thhalv10021010m.g, Thhalv10004336m.g, Thhalv10029081m.g, Thhalv10007232m.g, Thhalv10013887m.g, Thhalv10005538m.g, Thhalv10024744m.g, Thhalv10021810m.g, Thhalv10001303m.g, Thhalv10019342m.g, Thhalv10013622m.g, Thhalv10018393m.g, Thhalv10001611m.g, Thhalv10003556m.g, Thhalv10026034m.g, Thhalv10018569m.g, Thhalv10027613m.g, Thhalv10003765m.g, Thhalv10013206m.g,
Thhalv10002577m.g, Thhalv10001455m.g, Thhalv10014999m.g, Thhalv10021218m.g, Thhalv10018802m.g, Thhalv10002635m.g, Thhalv10027830m.g, Thhalv10010201m.g, Thhalv10000085m.g, Thhalv10006009m.g, Thhalv10017883m.g, Thhalv10027059m.g, Thhalv10014736m.g, Thhalv10012891m.g, Thhalv10013440m.g, Thhalv10008579m.g, Thhalv10013113m.g, Thhalv10007720m.g, Thhalv10013635m.g, Thhalv10014927m.g, Thhalv10013262m.g, Thhalv10026587m.g, Thhalv10019274m.g, Thhalv10001534m.g, Thhalv10014692m.g,
Thhalv10010160m.g, Thhalv10024841m.g, Thhalv10014808m.g, Thhalv10023869m.g, Thhalv10005715m.g, Thhalv10005114m.g, Thhalv10013538m.g, Thhalv10008738m.g, Thhalv10013378m.g, Thhalv10005830m.g, Thhalv10020161m.g, Thhalv10008907m.g, Thhalv10025403m.g, Thhalv10025344m.g, Thhalv10007517m.g, Thhalv10004442m.g, Thhalv10014080m.g, Thhalv10027521m.g, Thhalv10018411m.g, Thhalv10004958m.g, Thhalv10000065m.g, Thhalv10019986m.g, Thhalv10001106m.g, Thhalv10023592m.g, Thhalv10025374m.g,
Thhalv10016594m.g, Thhalv10009744m.g, Thhalv10006499m.g, Thhalv10015875m.g, Thhalv10018817m.g, Thhalv10016538m.g, Thhalv10009132m.g, Thhalv10020556m.g, Thhalv10001269m.g, Thhalv10020072m.g, Thhalv10017703m.g, Thhalv10003863m.g, Thhalv10023539m.g, Thhalv10027504m.g, Thhalv10007826m.g, Thhalv10003016m.g, Thhalv10007568m.g, Thhalv10022057m.g, Thhalv10007545m.g, Thhalv10012661m.g

Regulon: Thhalv10011689m.g targets
